Organism: Vaccinium macrocarpon
Source: MapMan bin assignment (PLAZA 5.0)

Genes assigned to this bin (5):
vmacro01258, vmacro05697, vmacro16548, vmacro17547, vmacro18192

MapMan bin: Protein biosynthesis > ribosome biogenesis > large ribosomal subunit (LSU) > LSU proteome > component RPL34
Identifier: 17.1.2.1.34
Parent bin: Protein biosynthesis > ribosome biogenesis > large ribosomal subunit (LSU) > LSU proteome
